RNA biosynthesis > transcriptional activation (part 2 of 2)
Arabidopsis thaliana, MapMan bin assignment (Mercator4 X4, Ensembl Plants 39)

Identifier: 15.7
Parent bin: RNA biosynthesis
Child terms with annotated genes: RNA biosynthesis > transcriptional activation > C2C2 superfamily (101); RNA biosynthesis > transcriptional activation > MYB superfamily (246); RNA biosynthesis > transcriptional activation > HB (Homeobox) superfamily (106); RNA biosynthesis > transcriptional activation > bZIP superfamily (83); RNA biosynthesis > transcriptional activation > B3 superfamily (127); RNA biosynthesis > transcriptional activation > NIN-like superfamily (15); RNA biosynthesis > transcriptional activation > AP2/ERF superfamily (140); RNA biosynthesis > transcriptional activation > Alfin-like transcription factor (7); RNA biosynthesis > transcriptional activation > CPP1-like transcription factor (8); RNA biosynthesis > transcriptional activation > E2F/DP transcription factor (8); RNA biosynthesis > transcriptional activation > EIL (EIN3-like) transcription factor (6); RNA biosynthesis > transcriptional activation > GRAS transcription factor (32); RNA biosynthesis > transcriptional activation > HSF (heat shock) transcription factor (24); RNA biosynthesis > transcriptional activation > MADS box transcription factor (109); RNA biosynthesis > transcriptional activation > C2H2 zinc finger transcription factor (104); RNA biosynthesis > transcriptional activation > C3H zinc finger transcription factor (54); RNA biosynthesis > transcriptional activation > NAC transcription factor (105); RNA biosynthesis > transcriptional activation > SBP transcription factor (17); RNA biosynthesis > transcriptional activation > TCP transcription factor (24); RNA biosynthesis > transcriptional activation > Trihelix transcription factor (22); RNA biosynthesis > transcriptional activation > TUB transcription factor (10); RNA biosynthesis > transcriptional activation > WRKY transcription factor (71); RNA biosynthesis > transcriptional activation > ARR-B transcription factor (9); RNA biosynthesis > transcriptional activation > AS2/LOB transcription factor (40); RNA biosynthesis > transcriptional activation > ARID transcription factor (6); RNA biosynthesis > transcriptional activation > CAMTA transcription factor (5); RNA biosynthesis > transcriptional activation > ELF3 transcription factor (2); RNA biosynthesis > transcriptional activation > GeBP transcription factor (20); RNA biosynthesis > transcriptional activation > TAZ histone acetylase transcription factor (5); RNA biosynthesis > transcriptional activation > JUMONJI transcription factor (16); RNA biosynthesis > transcriptional activation > PHD finger transcription factor (20); RNA biosynthesis > transcriptional activation > TAZ transcription factor (5); RNA biosynthesis > transcriptional activation > bHLH transcription factor (171); RNA biosynthesis > transcriptional activation > S1Fa transcription factor (3); RNA biosynthesis > transcriptional activation > GRF-GIF transcriptional complex (12); RNA biosynthesis > transcriptional activation > BBR/BPC transcription factor (7); RNA biosynthesis > transcriptional activation > BSD transcription factor (11); RNA biosynthesis > transcriptional activation > VOZ transcription factor (2); RNA biosynthesis > transcriptional activation > OFP transcription factor (18); RNA biosynthesis > transcriptional activation > DBP transcription factor (6); RNA biosynthesis > transcriptional activation > CSD (cold shock) transcription factor (4); RNA biosynthesis > transcriptional activation > BZR transcription factor (6); RNA biosynthesis > transcriptional activation > LFY transcription factor (1); RNA biosynthesis > transcriptional activation > LIM transcription factor (5); RNA biosynthesis > transcriptional activation > HRT transcription factor (3); RNA biosynthesis > transcriptional activation > PLATZ transcription factor (12); RNA biosynthesis > transcriptional activation > ULT transcription factor (2); RNA biosynthesis > transcriptional activation > TIFY transcription factor (15); RNA biosynthesis > transcriptional activation > FAR1 transcription factor (17); RNA biosynthesis > transcriptional activation > SRS transcription factor (10); RNA biosynthesis > transcriptional activation > SAP transcription factor (1); RNA biosynthesis > transcriptional activation > HUA2 transcription factor (4); RNA biosynthesis > transcriptional activation > DPB3 transcription factor (2); RNA biosynthesis > transcriptional activation > NF-Y transcription factor complex (29)

RNA biosynthesis > transcriptional activation > NAC transcription factor, continued:
- NAC061 (NAC domain containing protein 61)
- FEZ (NAC (No Apical Meristem) domain transcriptional regulator superfamily protein)
- NAC067 (NAC domain containing protein 67)
- NAC064 (NAC domain containing protein 64)
- NAC066 (NAC domain protein 66)
- NAC003 (NAC domain containing protein 3)
- NAC050 (NAC domain containing protein 50)
- NTL9 (NAC transcription factor-like 9)
- NAC017 (NAC domain containing protein 17)
- NAC015 (NAC domain containing protein 15)
- NAC036 (NAC domain containing protein 36)
- NAC074 (NAC domain containing protein 74)
- NAC038 (NAC domain containing protein 38)
- XND1 (xylem NAC domain 1)
- NAC062 (NAC domain containing protein 62)
- AT5G04395 (NAC transcription factor-like protein)
- AT1G19040 (NAC (No Apical Meristem) domain transcriptional regulator superfamily protein)
- CUC2 (NAC (No Apical Meristem) domain transcriptional regulator superfamily protein)
- NAC086 (NAC domain containing protein 86)
- NAC063 (NAC domain containing protein 63)
- NAC014 (NAC 014)
- NAC041 (NAC domain containing protein 41)
- NAC105 (NAC domain containing protein 105)
- AT1G60240 (NAC (No Apical Meristem) domain transcriptional regulator superfamily protein)
- AT3G12977 (NAC (No Apical Meristem) domain transcriptional regulator superfamily protein)
- NAC103 (NAC domain containing protein 103)
- NAC095 (NAC domain containing protein 95)
- NAC027 (NAC domain containing protein 27)
- AT1G64100 (pentatricopeptide (PPR) repeat-containing protein)
- NAC047 (NAC domain containing protein 47)
- NAC071 (NAC domain containing protein 71)
- NAC020 (NAC domain containing protein 20)
- NAC019 (NAC domain containing protein 19)
- CUC3 (NAC (No Apical Meristem) domain transcriptional regulator superfamily protein)
- NAC088 (NAC domain containing protein 88)
- NTL8 (NTM1-like 8)
- AT1G60340 (NAC (No Apical Meristem) domain transcriptional regulator superfamily protein)
- NAC083 (NAC domain containing protein 83)
- NAC049 (NAC domain containing protein 49)
- SMB (NAC (No Apical Meristem) domain transcriptional regulator superfamily protein)
- NAC096 (NAC domain containing protein 96)
- SOG1 (NAC (No Apical Meristem) domain transcriptional regulator superfamily protein)
- NAC069 (NAC domain containing protein 69)
- LOV1
- AT1G02210 (NAC (No Apical Meristem) domain transcriptional regulator superfamily protein)
- AT5G18037 (NAC (No Apical Meristem) domain transcriptional regulator superfamily protein)
- NAC094 (NAC domain containing protein 94)
- NAC032 (NAC domain containing protein 32)
- NAC052 (NAC domain containing protein 52)
- NAC023 (NAC domain containing protein 23)
- NAC044 (NAC domain containing protein 44)
- NAC2 (NAC domain containing protein 2)
- AT3G46565 (NAC (No apical meristem) domain transcriptional regulator superfamily protein)
- AT3G56520 (NAC (No Apical Meristem) domain transcriptional regulator superfamily protein)
- AT3G12910 (NAC (No Apical Meristem) domain transcriptional regulator superfamily protein)
- NAC011 (NAC domain containing protein 11)
- NAC045 (NAC domain containing protein 45)
- NAC046 (NAC domain containing protein 46)
- ANAC087 (NAC domain containing protein 87)
- VND1 (vascular related NAC-domain protein 1)
- NAC053 (NAC domain containing protein 53)
- NAC082 (NAC domain containing protein 82)
- NAC076 (NAC domain containing protein 76)
- NAC024 (NAC domain containing protein 24)
- VND7 (vascular related NAC-domain protein 7)
- NAC012 (NAC domain containing protein 12)
- NAM (NAC (No Apical Meristem) domain transcriptional regulator superfamily protein)
- NAC060 (NAC domain containing protein 60)
- NAC065 (NAC domain containing protein 65)
- NTM1 (NAC with transmembrane motif1)
- NAC025 (NAC domain containing protein 25)
- RD26 (NAC (No Apical Meristem) domain transcriptional regulator superfamily protein)
- NAC101 (NAC-domain protein 101)
- NAC13 (NAC domain protein 13)
- CUC1 (NAC (No Apical Meristem) domain transcriptional regulator superfamily protein)
- NAC099 (NAC domain containing protein 99)
- NAC048 (NAC domain containing protein 48)
- NAC028 (NAC domain containing protein 28)
- ATAF2 (NAC (No Apical Meristem) domain transcriptional regulator superfamily protein)
- NAC080 (NAC domain containing protein 80)
- NAC006 (NAC domain containing protein 6)
- NAC007 (NAC 007)
- NAC005 (NAC domain containing protein 5)
- NAC004 (NAC domain containing protein 4)
- AT1G60300 (NAC (No Apical Meristem) domain transcriptional regulator superfamily protein)
- NAC070 (NAC domain containing protein 70)
- NAC097 (NAC domain containing protein 97)
- NAP (NAC-like, activated by AP3/PI)
- NAC102 (NAC domain containing protein 102)
- ANAC026 (NAC (No apical meristem) domain transcriptional regulator superfamily protein)
- NAC089 (NAC domain containing protein 89)
- NAC093 (NAC domain containing protein 93)
- NAC010 (NAC domain containing protein 10)
- NAC016 (NAC domain containing protein 16)
- NAC100 (NAC domain containing protein 100)
- NAC042 (NAC domain containing protein 42)
- NAC3 (NAC domain containing protein 3)
- NAC075 (NAC domain containing protein 75)
- NAC090 (NAC domain containing protein 90)
- NAC085 (NAC domain containing protein 85)
- NAC1 (NAC domain containing protein 1)

RNA biosynthesis > transcriptional activation > SBP transcription factor (17):
- SPL2
- SPL7 (squamosa promoter binding protein-like 7)
- SPL15 (squamosa promoter binding protein-like 15)
- SPL10 (squamosa promoter binding protein-like 10)
- SPL5 (squamosa promoter binding protein-like 5)
- SPL11 (squamosa promoter-like 11)
- SPL12 (squamosa promoter-binding protein-like 12)
- SPL8 (squamosa promoter binding protein-like 8)
- SPL13A (Squamosa promoter-binding protein-like (SBP domain) transcription factor family protein)
- SPL3 (squamosa promoter binding protein-like 3)
- AT1G76580 (Squamosa promoter-binding protein-like (SBP domain) transcription factor family protein)
- SPL4 (squamosa promoter binding protein-like 4)
- SPL9 (squamosa promoter binding protein-like 9)
- SPL13B (Squamosa promoter-binding protein-like (SBP domain) transcription factor family protein)
- SPL1 (squamosa promoter binding protein-like 1)
- AT1G69170 (Squamosa promoter-binding protein-like (SBP domain) transcription factor family protein)
- SPL14 (squamosa promoter binding protein-like 14)

RNA biosynthesis > transcriptional activation > TCP transcription factor (24):
- AT1G35560 (TCP family transcription factor)
- AT1G72010 (TCP family transcription factor)
- AT2G37000 (TCP family transcription factor)
- AT5G23280 (TCP family transcription factor)
- AT5G41030 (TCP family transcription factor)
- AT5G51910 (TCP family transcription factor)
- BRC1 (TCP family transcription factor)
- PTF1 (plastid transcription factor 1)
- TCP1 (TCP family transcription factor)
- TCP10 (TCP domain protein 10)
- TCP11 (TCP family transcription factor)
- TCP12 (TCP domain protein 12)
- TCP14 (TEOSINTE BRANCHED, cycloidea and PCF (TCP) 14)
- TCP15 (TCP family transcription factor)
- TCP16 (TCP domain protein 16)
- TCP17 (TCP domain protein 17)
- TCP2 (TEOSINTE BRANCHED 1, cycloidea and PCF transcription factor 2)
- TCP20 (TEOSINTE BRANCHED 1, cycloidea, PCF (TCP)-domain family protein 20)
- TCP24 (TEOSINTE BRANCHED 1, cycloidea, and PCF family 24)
- TCP3 (TEOSINTE BRANCHED 1, cycloidea and PCF transcription factor 3)
- TCP4 (TCP family transcription factor 4)
- TCP5 (TEOSINTE BRANCHED 1, cycloidea and PCF transcription factor 5)
- TCP8 (TCP family transcription factor)
- TCP9 (TCP family transcription factor)

RNA biosynthesis > transcriptional activation > Trihelix transcription factor (22):
AT3G10030, ASIL2, FIP2, AT5G01380, GT2, ASIL1, AT3G24490, AT3G25990, AT3G24860, AT5G47660, AT2G38250, GTL1, AT3G11100, AT5G05550, EDA31, AT5G28300, AT3G58630, AT1G76880, PTL, GT-1, AT3G54390, AT2G44730

RNA biosynthesis > transcriptional activation > TUB transcription factor (10):
- TLP2 (tubby like protein 2)
- TLP4 (tubby like protein 4)
- TLP5 (tubby like protein 5)
- TLP3 (tubby like protein 3)
- TLP8 (tubby like protein 8)
- TLP10 (tubby like protein 10)
- TLP9 (tubby-like protein 9)
- TLP6 (tubby like protein 6)
- TLP1
- TLP11 (tubby like protein 11)

RNA biosynthesis > transcriptional activation > WRKY transcription factor (71):
ABO3, RRS1, TTG2, TTR1, WRKY10, WRKY11, WRKY13, WRKY14, WRKY15, WRKY17, WRKY18, WRKY19, WRKY2, WRKY20, WRKY21, WRKY22, WRKY23, WRKY24, WRKY25, WRKY26, WRKY27, WRKY28, WRKY29, WRKY3, WRKY30,
WRKY31, WRKY32, WRKY33, WRKY34, WRKY35, WRKY36, WRKY38, WRKY39, WRKY4, WRKY40, WRKY41, WRKY42, WRKY43, WRKY45, WRKY46, WRKY47, WRKY48, WRKY49, WRKY50, WRKY51, WRKY53, WRKY54, WRKY55, WRKY56, WRKY57,
WRKY58, WRKY59, WRKY6, WRKY60, WRKY61, WRKY62, WRKY64, WRKY65, WRKY66, WRKY67, WRKY68, WRKY69, WRKY7, WRKY70, WRKY71, WRKY72, WRKY74, WRKY75, WRKY8, WRKY9, ZAP1

RNA biosynthesis > transcriptional activation > ARR-B transcription factor (9):
- RR1 (response regulator 1)
- RR14 (response regulator 14)
- ARR11 (response regulator 11)
- RR19 (response regulator 19)
- RR21 (response regulator 21)
- RR18 (response regulator 18)
- RR13 (response regulator 13)
- RR10 (response regulator 10)
- RR12 (response regulator 12)

RNA biosynthesis > transcriptional activation > AS2/LOB transcription factor (40):
AS2, ASL1, ASL15, ASL9, AT5G15060, JLO, LBD1, LBD10, LBD11, LBD13, LBD14, LBD15, LBD16, LBD18, LBD19, LBD2, LBD20, LBD22, LBD23, LBD24, LBD25, LBD26, LBD27, LBD28, LBD29,
LBD31, LBD32, LBD33, LBD35, LBD37, LBD38, LBD39, LBD40, LBD41, LBD42, LBD5, LBD7, LBD8, LBD9, LOB

RNA biosynthesis > transcriptional activation > ARID transcription factor (6):
- AT4G11400 (ARID/BRIGHT DNA-binding, ELM2 domain and myb-like DNA-binding domain-containing protein)
- AT3G43240 (ARID/BRIGHT DNA-binding domain-containing protein)
- AT1G76510 (ARID/BRIGHT DNA-binding domain-containing protein)
- AT1G20910 (ARID/BRIGHT DNA-binding domain-containing protein)
- AT2G17410 (ARID/BRIGHT DNA-binding domain-containing protein)
- AT2G46040 (ARID/BRIGHT AND ELM2 DNA-binding domain-containing protein)

RNA biosynthesis > transcriptional activation > CAMTA transcription factor (5):
- SR1
- AT5G64220 (Calmodulin-binding transcription activator protein with CG-1 and Ankyrin domain)
- AT1G67310 (Calmodulin-binding transcription activator protein with CG-1 and Ankyrin domain)
- AT3G16940 (calmodulin-binding transcription activator)
- EICBP.B (ethylene induced calmodulin binding protein)

RNA biosynthesis > transcriptional activation > ELF3 transcription factor (2):
ELF3, AT3G21320

RNA biosynthesis > transcriptional activation > GeBP transcription factor (20):
AT1G11510, AT1G44810, AT1G55950, AT1G61730, AT1G66420, AT2G01370, AT2G20613, AT2G25650, AT2G36340, AT3G04930, AT4G00232, AT4G00238, AT4G00250, AT4G00270, AT4G00390, AT4G00610, AT4G01260, AT4G25210, AT5G14280, AT5G28040

RNA biosynthesis > transcriptional activation > TAZ histone acetylase transcription factor (5):
HAC4, HAC5, HAC2, HAC1, HAC12

RNA biosynthesis > transcriptional activation > JUMONJI transcription factor (16):
- AT1G62310 (transcription factor jumonji (jmjC) domain-containing protein)
- AT1G63490 (transcription factor jumonji (jmjC) domain-containing protein)
- REF6 (relative of early flowering 6)
- MEE27 (Transcription factor jumonji (jmj) family protein / zinc finger (C5HC2 type) family protein)
- PKDM7D (Transcription factor jumonji (jmj) family protein / zinc finger (C5HC2 type) family protein)
- ELF6 (Zinc finger (C2H2 type) family protein / transcription factor jumonji (jmj) family protein)
- AT2G38950 (Transcription factor jumonji (jmj) family protein / zinc finger (C5HC2 type) family protein)
- B160 (protein B160)
- JMJ18 (Transcription factor jumonji (jmj) family protein / zinc finger (C5HC2 type) family protein)
- AT1G09060 (JmjC domain protein JMJ24)
- AT5G63080 (2-oxoglutarate (2OG) and Fe(II)-dependent oxygenase superfamily protein)
- AT4G00990 (Transcription factor jumonji (jmjC) domain-containing protein)
- AT5G46910 (Transcription factor jumonji (jmj) family protein / zinc finger (C5HC2 type) family protein)
- JMJ14 (JUMONJI 14)
- AT1G11950 (Transcription factor jumonji (jmjC) domain-containing protein)
- IBM1 (Transcription factor jumonji (jmjC) domain-containing protein)

RNA biosynthesis > transcriptional activation > PHD finger transcription factor (20):
- AT1G05380 (Acyl-CoA N-acyltransferase with RING/FYVE/PHD-type zinc finger protein)
- AT1G33420 (RING/FYVE/PHD zinc finger superfamily protein)
- AT2G01810 (RING/FYVE/PHD zinc finger superfamily protein)
- AT2G07714 (transcription factor-like protein)
- AT2G27980 (Acyl-CoA N-acyltransferase with RING/FYVE/PHD-type zinc finger domain-containing protein)
- AT2G36720 (Acyl-CoA N-acyltransferase with RING/FYVE/PHD-type zinc finger domain-containing protein)
- AT2G37520 (Acyl-CoA N-acyltransferase with RING/FYVE/PHD-type zinc finger domain-containing protein)
- AT3G53680 (Acyl-CoA N-acyltransferase with RING/FYVE/PHD-type zinc finger domain-containing protein)
- AT4G14920 (Acyl-CoA N-acyltransferase with RING/FYVE/PHD-type zinc finger protein)
- AT5G12400 (PHD-finger and DNA binding domain-containing protein)
- AT5G22760 (PHD finger family protein)
- AT5G36670 (RING/FYVE/PHD zinc finger superfamily protein)
- AT5G36740 (Acyl-CoA N-acyltransferase with RING/FYVE/PHD-type zinc finger protein)
- AT5G58610 (PHD finger transcription factor)
- AT5G63900 (Acyl-CoA N-acyltransferase with RING/FYVE/PHD-type zinc finger domain-containing protein)
- ATMG00550
- MMD1 (RING/FYVE/PHD zinc finger superfamily protein)
- MS1 (RING/FYVE/PHD zinc finger superfamily protein)
- PTM (PHD type transcription factor with transmembrane domain protein (PTM))
- ROS4 (Acyl-CoA N-acyltransferase with RING/FYVE/PHD-type zinc finger protein)

RNA biosynthesis > transcriptional activation > TAZ transcription factor (5):
- BT1 (BTB and TAZ domain protein 1)
- BT5 (BTB and TAZ domain protein 5)
- BT4 (BTB and TAZ domain protein 4)
- BT3 (BTB and TAZ domain protein 3)
- BT2 (BTB and TAZ domain protein 2)

RNA biosynthesis > transcriptional activation > bHLH transcription factor (171):
IBH1, BEE2, AT2G20100, PIL1, AT2G31210, RSL2, bHLH093, AT5G43175, BEE3, FBH2, HEC3, AIF1, AT3G07340, AT2G22750, AT1G68240, MEE8, BIM2, PIF7, bHLH34, PRE1, AT4G28815, FMA, FBH3, AT1G09250, bHLH39,
UNE10, BS1, NAI1, TT8, DYT1, SAC51, AT4G16430, IND, AT3G61950, AT4G05170, AT2G14760, MYC3, GL3, AT4G29930, AT1G03040, AT1G49830, AT1G22490, AT4G28811, AT4G30410, AT1G31050, RSL4, HEC1, AT1G71200, AT1G12540, bHLH104,
AT1G62975, AT1G01260, AT4G25410, HBI1, UPB1, AT1G27660, AT5G48560, AT1G10100, AT5G56960, AT3G56770, AT1G10610, AT3G20640, PIF4, BPEp, AT3G23690, PIL5, PAR2, AMS, AT3G06590, CIB5, AT4G28800, AT1G10586, AT3G57800, BHLH92, AT1G72210,
FBH4, AT5G62610, SCRM2, AT1G29950, UNE12, AT3G19500, AT1G23995, LRL3, PRE5, PIL2, AT1G70270, BNQ2, AT2G31220, P1R3, AT4G37850, HEC2, FRU, AT4G29100, NIG1, AT1G23965, RGE1, AT1G10585, AT5G51780, BHLH32, AT5G57150,
AT1G30670, AT2G31730, AT3G21330, ICE1, AT2G40200, ATMYC1, AT1G05805, AT3G22100, HFR1, bHLH115, PIF3, AT1G68920, SPT, ALC, MYC2, CES, BHLH100, AT4G01460, EGL3, PIL6, LRL2, AT1G68810, PAR1, B70, AT5G50010,
AT4G38070, AT5G09460, AT2G22760, CIB1, SPCH, P1R1, LRL1, AT5G64980, AT2G31215, BIM3, RSL1, BNQ3, AT1G05710, AT4G28790, AT2G18969, BEE1, AT2G34820, AT5G50915, BHLH101, PYE, AT5G51790, AT5G01305, bHLH38, AT5G65320, FBH1,
AT1G61660, AT1G06170, bHLH11, BIM1, AT2G41130, bHLH071, AT4G25400, AT2G42300, RHD6, AT5G10570, AT4G00870, AT2G46810, AT1G10120, bHLH121, AT4G20970, MUTE, AT3G17100, AIB, AT4G30180, AT2G43140, MYC4

RNA biosynthesis > transcriptional activation > S1Fa transcription factor (3):
AT2G37120, AT3G09735, AT3G53370

RNA biosynthesis > transcriptional activation > GRF-GIF transcriptional complex (12):
GRF3, GRF8, AN3, GRF7, GIF2, GRF2, GRF4, GRF5, GIF3, GRF6, GRF9, GRF1

RNA biosynthesis > transcriptional activation > BBR/BPC transcription factor (7):
- BPC6 (basic pentacysteine 6)
- BPC7 (basic pentacysteine 7)
- BPC2 (basic pentacysteine 2)
- BPC3 (BASIC PENTACYSTEINE protein)
- BPC4 (basic pentacysteine 4)
- BPC1 (basic pentacysteine1)
- BPC5 (basic pentacysteine 5)

RNA biosynthesis > transcriptional activation > BSD transcription factor (11):
AT1G03350 AT1G10720 AT1G26300 AT1G55750 AT1G69030 AT2G10950 AT3G24820 AT3G49800 AT3G61420 AT4G13110 AT5G65910

RNA biosynthesis > transcriptional activation > VOZ transcription factor (2):
- VOZ1 (vascular plant one zinc finger protein)
- VOZ2 (vascular plant one zinc finger protein 2)

RNA biosynthesis > transcriptional activation > OFP transcription factor (18):
- AT2G36026 (Ovate family protein)
- AT4G04025 (transcription repressor)
- OFP1 (ovate family protein 1)
- OFP10 (Ovate family protein)
- OFP11 (ovate family protein 11)
- OFP12 (ovate family protein 12)
- OFP13 (ovate family protein 13)
- OFP14 (ovate family protein 14)
- OFP15 (ovate family protein 15)
- OFP16 (ovate family protein 16)
- OFP18 (ovate family protein 18)
- OFP2 (ovate family protein 2)
- OFP3 (ovate family protein 3)
- OFP4 (ovate family protein 4)
- OFP5 (ovate family protein 5)
- OFP6 (ovate family protein 6)
- OFP7 (ovate family protein 7)
- OFP8 (ovate family protein 8)

RNA biosynthesis > transcriptional activation > DBP transcription factor (6):
DBP1, AT3G62260, AT1G48040, PP2CG1, AT3G17250, AT3G51470

RNA biosynthesis > transcriptional activation > CSD (cold shock) transcription factor (4):
CSDP1, CSP3, GRP2, GRP2B

RNA biosynthesis > transcriptional activation > BZR transcription factor (6):
BEH3 BEH1 BEH4 BES1 BMY2 BZR1

RNA biosynthesis > transcriptional activation > LFY transcription factor (1):
LFY

RNA biosynthesis > transcriptional activation > LIM transcription factor (5):
PLIM2a, PLIM2c, WLIM1, WLIM2a, WLIM2b

RNA biosynthesis > transcriptional activation > HRT transcription factor (3):
- AT4G26170 (transcription factor)
- AT5G56770 (transcription repressor-like protein)
- ET2 (effector of transcription2)

RNA biosynthesis > transcriptional activation > PLATZ transcription factor (12):
AT1G21000 AT1G31040 AT1G32700 AT1G43000 AT1G76590 AT2G01818 AT2G12646 AT2G27930 AT3G50808 AT3G60670 AT4G17900 AT5G46710

RNA biosynthesis > transcriptional activation > ULT transcription factor (2):
- ULT2 (Developmental regulator, ULTRAPETALA)
- ULT1 (Developmental regulator, ULTRAPETALA)

RNA biosynthesis > transcriptional activation > TIFY transcription factor (15):
- AT4G14720 (TIFY domain/Divergent CCT motif family protein)
- JAZ1 (jasmonate-zim-domain protein 1)
- JAZ10 (jasmonate-zim-domain protein 10)
- JAZ11 (jasmonate-zim-domain protein 11)
- JAZ12 (jasmonate-zim-domain protein 12)
- JAZ3 (jasmonate-zim-domain protein 3)
- JAZ4 (jasmonate-zim-domain protein 4)
- JAZ5 (jasmonate-zim-domain protein 5)
- JAZ6 (jasmonate-zim-domain protein 6)
- JAZ7 (jasmonate-zim-domain protein 7)
- JAZ8 (jasmonate-zim-domain protein 8)
- PPD1
- TIFY10B (TIFY domain/Divergent CCT motif family protein)
- TIFY7 (TIFY domain/Divergent CCT motif family protein)
- TIFY8 (TIFY domain protein 8)

RNA biosynthesis > transcriptional activation > FAR1 transcription factor (17):
FRS1, AT4G12850, FRS9, FAR1, FRS8, FRS12, FRS11, FRS4, FRS6, FRS2, AT3G07500, AT3G59470, FRS3, FRS10, AT2G43280, FHY3, FRS7

RNA biosynthesis > transcriptional activation > SRS transcription factor (10):
- STY1 (Lateral root primordium (LRP) protein-like protein)
- SHI (Lateral root primordium (LRP) protein-like protein)
- SRS8 (SHI-related sequence 8)
- SRS5 (SHI-related sequence 5)
- SRS3 (SHI-related sequence3)
- SRS7 (SHI-related sequence 7)
- LRP1 (Lateral root primordium (LRP) protein-like protein)
- SRS4 (SHI-related sequence 4)
- SRS6 (SHI-related sequence 6)
- STY2 (Lateral root primordium (LRP) protein-like protein)

RNA biosynthesis > transcriptional activation > SAP transcription factor (1):
- SAP (Transducin/WD40 repeat-like superfamily protein)

RNA biosynthesis > transcriptional activation > HUA2 transcription factor (4):
AT2G48160, AT3G63070, AT5G08230, HUA2

RNA biosynthesis > transcriptional activation > DPB3 transcription factor (2):
NF-YC13, NF-YC10

RNA biosynthesis > transcriptional activation > NF-Y transcription factor complex (29):
LEC1 NF-YA1 NF-YA10 NF-YA2 NF-YA3 NF-YA4 NF-YA5 NF-YA6 NF-YA7 NF-YA8 NF-YA9 NF-YB1 NF-YB10 NF-YB2 NF-YB4 NF-YB5 NF-YB6 NF-YB7 NF-YB8 NF-YC1 NF-YC12 NF-YC2 NF-YC3 NF-YC4 NF-YC5
NF-YC6 NF-YC7 NF-YC8 NF-YC9
